TBC1D16
Organism: Homo sapiens
Evidence: text mining, prediction, high-throughput screens or automatic expansion of pathway diagrams; not curated as such by hand
Identifier: Q8TBP0
Protein name: TBC1 domain family member 16

Text-mined or predicted regulation:
Transcription factors without a cited paper, each regulates transcription of TBC1D16: ATF4, CBX2, KLF5, MAZ, MYCN [ReMap, DoRothEA confidence D]; CEBPA, E2F4, EGR1, ESR1, ETS1, FOS, GATA3, HNF4A, MITF, SOX2, STAT1, TAL1, ZNF263 [PAZAR, DoRothEA confidence D]; CTCF, TFAP2C [ENCODE-distal, PAZAR, DoRothEA confidence D]; FOXA1 [JASPAR, PAZAR, DoRothEA confidence C]; MAX, MYC, TAF1, TBP, TFAP2A, USF2 [ENCODE-distal]; PRDM14 [PAZAR, ReMap, DoRothEA confidence B]; SPI1 [ARACNe-GTEx, PAZAR, DoRothEA confidence D]